One subsystem of Gut microbiome atlas model msp_0759, a genome-scale metabolic model of unclassified Clostridiales 5 (metagenomic species pangenome msp_0759): 13 reactions.
The model file names no subsystems; reactions are grouped by the subsystem or pathway that their identifiers have in BiGG, VMH, KEGG or MetaCyc, so a group may be only a fragment of its pathway.

- 2 NAD + CoA + Mevalonic acid <-> 2 NADH + 2 H+ + HMG-CoA in the cytosol. (R)-Mevalonate:NAD+ oxidoreductase (CoA-acetylating) (EC 1.1.1.88), no gene assigned.
- ATP + 5-phosphomevalonate <-> ADP + 5-diphosphomevalonate in the cytosol. ATP:(R)-5-phosphomevalonate phosphotransferase (EC 2.7.4.2), no gene assigned.
- ATP + 5-diphosphomevalonate -> ADP + Phosphate + CO2 + Isopentenyldiphosphate in the cytosol. ATP:(R)-5-diphosphomevalonate carboxy-lyase (dehydrating) (EC 4.1.1.33), no gene assigned.
- Isopentenyldiphosphate <-> DMAPP in the cytosol. Isopentenyl-diphosphate delta3-delta2-isomerase (EC 5.3.3.2), no gene assigned.
- Isopentenyldiphosphate + DMAPP -> PPi + Geranyldiphosphate in the cytosol. Dimethylallyl-diphosphate:isopentenyl-diphosphate (EC 2.5.1.1, 2.5.1.10, 2.5.1.29), no gene assigned.
- Isopentenyldiphosphate + Geranyldiphosphate -> PPi + Farnesyldiphosphate in the cytosol. Geranyl-diphosphate:isopentenyl-diphosphate geranyltrans-transferase (EC 2.5.1.1, 2.5.1.10, 2.5.1.29), no gene assigned.
- Isopentenyldiphosphate + Farnesyldiphosphate -> PPi + Geranylgeranyl diphosphate in the cytosol. trans,trans-Farnesyl-diphosphate:isopentenyl-diphosphate (EC 2.5.1.29), no gene assigned.
- 3 Isopentenyldiphosphate + Farnesyldiphosphate -> 3 PPi + all-trans-Hexaprenyl diphosphate in the cytosol. Hexaprenyl-pyrophosphate-synthase (EC 2.5.1.83), no gene assigned.
- 7 Isopentenyldiphosphate + trans,trans,cis-Geranylgeranyl diphosphate -> 7 PPi + Bactoprenyl diphosphate in the cytosol. di-trans,poly-cis-Decaprenyl-diphosphate:isopentenyl-diphosphate (EC 2.5.1.31), no gene assigned.
- NADP + 2-C-methyl-D-erythritol4-phosphate <-> NADPH + H+ + 1-deoxy-D-xylulose5-phosphate in the cytosol. 1-Deoxy-D-xylulose-5-phosphate isomeroreductase (EC 1.1.1.267), no gene assigned.
- 2-C-methyl-D-erythritol2-4-cyclodiphosphate + 2 Reducedferredoxin <-> H2O + 1-Hydroxy-2-methyl-2-butenyl 4-diphosphate + 2 Oxidizedferredoxin in the cytosol. (E)-4-hydroxy-3-methylbut-2-en-1-yl-diphosphate:oxidized ferredoxinoxidoreductase (hydrating) (EC 1.17.7.1), no gene assigned.
- NADPH + H+ + 1-Hydroxy-2-methyl-2-butenyl 4-diphosphate -> H2O + NADP + Isopentenyldiphosphate in the cytosol. isopentenyl-diphosphate:NAD(P)+ oxidoreductase (EC 1.17.1.2), no gene assigned.
- NADH + H+ + 1-Hydroxy-2-methyl-2-butenyl 4-diphosphate -> H2O + NAD + DMAPP in the cytosol. 1-hydroxy-2-methyl-2-(E)-butenyl 4-diphosphate reductase (dmpp) (EC 1.17.1.2), no gene assigned.

Subsystem: Terpenoid backbone biosynthesis